LPS lipid A biosynthesis in Brachybacterium paraconglomeratum

Class: Bacterial outer membrane biogenesis. Proteins placed by automatic annotation (unreviewed entries).

Member: UDP-N-acetylglucosamine diphosphorylase (EC 2.7.7.23); glucosamine-1-phosphate N-acetyltransferase (EC 2.3.1.157). Genes: glmU (DS079_00095, A0A426SNT2)
  N-acetyl-alpha-D-glucosamine 1-phosphate + UTP + H(+) = UDP-N-acetyl-alpha-D-glucosamine + diphosphate [RHEA:13509]
  alpha-D-glucosamine 1-phosphate + acetyl-CoA = N-acetyl-alpha-D-glucosamine 1-phosphate + CoA + H(+) [RHEA:13725]
